Pyrimidine biosynthesis in Candidatus Nitrosocosmicus oleophilus MY3

Genome GCF_000802205.1 (Nitrososphaerota); 8 of 10 orthologous groups present.

- PyrB, Asparta (COG0540; Hte carbamoyltransferase, catalytic subunit): NMY3_RS03935 (WP_231100226.1, 301 aa)
- AllB, Dihydroorotase (COG0044; EC 3.5.2.3): NMY3_RS06390 (WP_196818083.1, 508 aa)
- PyrD, Dihydroorotate dehydrogenase (COG0167; EC 1.3.5.2): NMY3_RS11115 (WP_196815924.1, 301 aa)
- PyrE, Orotate phosphoribosyltransferase (COG0461; EC 2.4.2.10): NMY3_RS09910 (WP_196815713.1, 207 aa)
- PyrF, Orotidine-5'-phosphate decarboxylase (COG0284; EC 4.1.1.23): NMY3_RS14810 (WP_196816581.1, 262 aa)
- PyrH, Uridylate kinase (COG0528; EC 2.7.4.22): NMY3_RS11795 (WP_196816044.1, 227 aa)
- Ndk, Nucleoside diphosphate kinase (COG0105; EC 2.7.4.6): NMY3_RS04185 (WP_196817674.1, 134 aa)
- PyrG, CTP synthase (UTP-ammonia lyase) (COG0504; EC 6.3.4.2): NMY3_RS10920 (WP_196815888.1, 552 aa)
Not found in this genome: PyrC (COG0418), Adk (COG0563)
